Mitosis

Organism: Triticum aestivum
Source: Plant Reactome R-TAE-9640713; GO: mitotic cell cycle (GO:0000278)

Inferred computationally, by protein orthology, from the curated rice pathway; names of forms and residue numbers follow that pathway's proteins.

Part of: Cell cycle
Child pathways:
- G1 phase (followed by: G1/S transition)
- G1/S transition (followed by: S phase)
- S phase

Participating genes (sub-pathways included) (181): LOC100137000, LOC123038775, LOC123040940, LOC123043135, LOC123045196, LOC123046277, LOC123046668, LOC123051041, LOC123053869, LOC123054412, LOC123054533, LOC123058675, LOC123060052, LOC123060456, LOC123060609, LOC123061267, LOC123061857, LOC123062640, LOC123062734, LOC123062933, LOC123063859, LOC123065100, LOC123065596, LOC123067312, LOC123068998, LOC123069162, LOC123069799, LOC123071042, LOC123071045, LOC123071555, LOC123071800, LOC123074864, LOC123078336, LOC123078959, LOC123078985, LOC123079889, LOC123080121, LOC123081516, LOC123085080, LOC123085899, LOC123086414, LOC123086938, LOC123091635, LOC123093423, LOC123093569, LOC123096046, LOC123096285, LOC123096536, LOC123097360, LOC123098249, LOC123098701, LOC123098837, LOC123102977, LOC123103123, LOC123103288, LOC123103652, LOC123103849, LOC123104029, LOC123105099, LOC123105353, LOC123105753, LOC123105874, LOC123107179, LOC123110760, LOC123111058, LOC123111083, LOC123111314, LOC123111479, LOC123112258, LOC123112259, LOC123112740, LOC123113618, LOC123116220, LOC123116378, LOC123117008, LOC123119761, LOC123120069, LOC123120121, LOC123120417, LOC123120659, LOC123121432, LOC123121776, LOC123121777, LOC123122395, LOC123123140, LOC123128495, LOC123128871, LOC123129156, LOC123135954, LOC123136958, LOC123137255, LOC123138367, LOC123139149, LOC123139393, LOC123140070, LOC123141284, LOC123142727, LOC123144532, LOC123144884, LOC123146016, LOC123146332, LOC123148292, LOC123148899, LOC123148975, LOC123150174, LOC123152064, LOC123152116, LOC123156523, LOC123160252, LOC123162978, LOC123165294, LOC123166553, LOC123167329, LOC123170123, LOC123170452, LOC123180384, LOC123181010, LOC123181261, LOC123182365, LOC123182714, LOC123182819, LOC123184954, LOC123186978, LOC123186983, LOC123189051, LOC123190382, LOC123190781, LOC543229, LOC543455, TraesCS1A02G129400, TraesCS1A02G172100, TraesCS1B02G040800, TraesCS1B02G168900, TraesCS1B02G184700, TraesCS1B02G274600, TraesCS1D02G125300, TraesCS1D02G264100, TraesCS2A02G031800, TraesCS2A02G401300, TraesCS2B02G043500, TraesCS2B02G300400, TraesCS2B02G458200, TraesCS2D02G023500, TraesCS2D02G031400, TraesCS2D02G282000, TraesCS3A02G268500, TraesCS3B02G298900, TraesCS3B02G400900, TraesCS3B02G412700, TraesCS3D02G120300, TraesCS3D02G362000, TraesCS3D02G373200, TraesCS4A02G220100, TraesCS4B02G067900, TraesCS4B02G162200, TraesCS4B02G246900, TraesCS4D02G332500, TraesCS5A02G306800, TraesCS5A02G331000, TraesCS5B02G125100, TraesCS5B02G199100, TraesCS5B02G331400, TraesCS5D02G230600, TraesCS5D02G313800, TraesCS5D02G406700, TraesCS6A02G096100, TraesCS6A02G195500, TraesCS6A02G321400, TraesCS6A02G360600, TraesCS6B02G124500, TraesCS6B02G353100, TraesCS6D02G087200, TraesCS6D02G301100, TraesCS6D02G302200, TraesCS6D02G344100, TraesCS7A02G432800, TraesCS7B02G055600, TraesCS7B02G333100, TraesCS7D02G153500, TraesCS7D02G215600, TraesCSU02G005900